Tetrahydrofolate interconversion in Gramella jeungdoensis

Class: One-carbon metabolism. Proteins placed by automatic annotation (unreviewed entries).

Member: glycine hydroxymethyltransferase (EC 2.1.2.1). Genes: glyA (E2488_08385, A0A4Y8AUE5)
  (6R)-5,10-methylene-5,6,7,8-tetrahydrofolate + glycine + H2O = (6S)-5,6,7,8-tetrahydrofolate + L-serine [RHEA:15481]
Member: methylenetetrahydrofolate reductase (NADH) (EC 1.5.1.54); methylenetetrahydrofolate reductase [NAD(P)H] (EC 1.5.1.20). Genes: metF (E2488_05915, A0A4Y8AT56)
  (6S)-5-methyl-5,6,7,8-tetrahydrofolate + NAD(+) = (6R)-5,10-methylene-5,6,7,8-tetrahydrofolate + NADH + H(+) [RHEA:19821]
Member: formate--tetrahydrofolate ligase (EC 6.3.4.3). Genes: fhs (E2488_07090, A0A4Y8ATS8)
  (6S)-5,6,7,8-tetrahydrofolate + formate + ATP = (6R)-10-formyltetrahydrofolate + ADP + phosphate [RHEA:20221]
Member: methylenetetrahydrofolate dehydrogenase (NADP(+)) (EC 1.5.1.5); methenyltetrahydrofolate cyclohydrolase (EC 3.5.4.9). Genes: folD (E2488_00040, A0A4Y8AUX4)
  (6R)-5,10-methylene-5,6,7,8-tetrahydrofolate + NADP(+) = (6R)-5,10-methenyltetrahydrofolate + NADPH [RHEA:22812]
  (6R)-5,10-methenyltetrahydrofolate + H2O = (6R)-10-formyltetrahydrofolate + H(+) [RHEA:23700]
